tRNA modification in Candidatus Chromulinivorax destructor SeV1

Genome GCF_003366055.1 (Other_Bacteria); 18 of 67 orthologous groups present.

- DusA, tRNA-dihydrouridine synthase (COG0042; EC 1.3.1.91): C0J27_RS01355 (WP_115585409.1, 319 aa)
  (1) 5,6-dihydrouridine(20) in tRNA + NADP(+) = uridine(20) in tRNA + NADPH + H(+). (2) 5,6-dihydrouridine(20) in tRNA + NAD(+) = uridine(20) in tRNA + NADH + H(+)
- MiaA, tRNA A37 N6-isopentenylltransferase MiaA (COG0324; EC 2.5.1.75): C0J27_RS00195 (WP_162801683.1, 335 aa)
  adenosine(37) in tRNA + dimethylallyl diphosphate = N(6)-dimethylallyladenosine(37) in tRNA + diphosphate
- TsaB, tRNA A37 threonylcarbamoyladenosine modification protein TsaB (COG1214): C0J27_RS02645 (WP_115585647.1, 215 aa)
- TsaC, tRNA A37 threonylcarbamoyladenosine synthetase subunit TsaC/SUA5/YrdC (COG0009; EC 2.7.7.87): C0J27_RS04195 (WP_115585934.1, 334 aa)
  L-threonine + hydrogencarbonate + ATP = L-threonylcarbamoyladenylate + diphosphate + H2O
- TsaD, tRNA A37 threonylcarbamoyltransferase TsaD (COG0533; EC 2.3.1.234): C0J27_RS03540 (WP_115585809.1, 340 aa)
  L-threonylcarbamoyladenylate + adenosine(37) in tRNA = N(6)-L-threonylcarbamoyladenosine(37) in tRNA + AMP + H(+)
- TsaE, tRNA A37 threonylcarbamoyladenosine biosynthesis protein TsaE (COG0802): C0J27_RS02005 (WP_115585525.1, 153 aa)
- TrmD, tRNA G37 N-methylase TrmD (COG0336; EC 2.1.1.228): C0J27_RS01845 (WP_115585501.1, 433 aa)
  guanosine(37) in tRNA + S-adenosyl-L-methionine = N(1)-methylguanosine(37) in tRNA + S-adenosyl-L-homocysteine + H(+)
- MnmA, tRNA U34 2-thiouridine synthase MnmA/TrmU, contains the PP-loop ATPase domain (COG0482; EC 2.8.1.13): C0J27_RS05165 (WP_115586107.1, 353 aa)
  S-sulfanyl-L-cysteinyl-[protein] + uridine(34) in tRNA + AH2 + ATP = 2-thiouridine(34) in tRNA + L-cysteinyl-[protein] + A + AMP + diphosphate + H(+)
- MnmE, tRNA U34 5-carboxymethylaminomethyl modifying GTPase MnmE/TrmE (COG0486): C0J27_RS03665 (WP_115585831.1, 458 aa)
- MnmG, tRNA U34 5-carboxymethylaminomethyl modifying enzyme MnmG/GidA (COG0445): C0J27_RS03830 (WP_115586216.1, 602 aa)
- PcnB, tRNA nucleotidyltransferase/poly(A) polymerase (COG0617; EC 2.7.7.72): C0J27_RS04855 (WP_115586047.1, 427 aa)
  a tRNA precursor + 2 CTP + ATP = a tRNA with a 3' CCA end + 3 diphosphate
- SpoU, tRNA G18 (ribose-2'-O)-methylase SpoU (COG0566; EC 2.1.1.34): C0J27_RS03000 (WP_115585713.1, 245 aa), C0J27_RS03865 (WP_115585869.1, 247 aa)
  guanosine(18) in tRNA + S-adenosyl-L-methionine = 2'-O-methylguanosine(18) in tRNA + S-adenosyl-L-homocysteine + H(+)
- TadA, tRNA(Arg) A34 adenosine deaminase TadA (COG0590; EC 3.5.4.33): C0J27_RS04600 (WP_252120570.1, 143 aa)
  adenosine(34) in tRNA + H2O + H(+) = inosine(34) in tRNA + NH4(+)
- RluF, tRNA(Tyr)-35 pseudouridylate synthase RluF (COG1187): C0J27_RS02060 (WP_115585536.1, 261 aa)
- Tgt, Queuine/archaeosine tRNA-ribosyltransferase (COG0343; EC 2.4.2.29): C0J27_RS03870 (WP_115585870.1, 376 aa)
  7-aminomethyl-7-carbaguanine + guanosine(34) in tRNA = 7-aminomethyl-7-carbaguanosine(34) in tRNA + guanine
- TilS, tRNA(Ile)-lysidine synthase TilS/MesJ or tRNA-C32 2-thiocytidine synthase TtcA (COG0037; EC 6.3.4.19;EC 2.8.1.-): C0J27_RS04575 (WP_162801807.1, 322 aa)
  cytidine(34) in tRNA(Ile2) + L-lysine + ATP = lysidine(34) in tRNA(Ile2) + AMP + diphosphate + H(+)
- TapT, tRNA-U47 aminocarboxypropyltransferase TapT (COG1187; EC:2.5.1.25): C0J27_RS02060 (WP_115585536.1, 261 aa)
  a uridine in tRNA + S-adenosyl-L-methionine = a 3-[(3S)-3-amino-3-carboxypropyl]uridine in tRNA + S-methyl-5'-thioadenosine + H(+)
- TruA, tRNA-U38,U39,U40 pseudouridine synthase TruA (COG0101; EC 5.4.99.12): C0J27_RS02690 (WP_115585656.1, 250 aa)
  uridine(38/39/40) in tRNA = pseudouridine(38/39/40) in tRNA
Not found in this genome: MiaB (COG0621), MiaE (COG4445), TcdA (COG1179), Bud32 (COG3642), Pcc1 (COG2892), Trm11 (COG1041), TrmB (COG0220), MnmC (COG4121), QueA (COG0809), QueC (COG0603), QueD (COG0720), QueE (COG0602), QueFC (COG0780), QueG (COG1600), CCA1 (COG1746), Cgi121 (COG1617), Gcd14 (COG2519), Pus10 (COG1258), SEN2 (COG1676), SelU (COG2603), Tan1 (COG1818), Thg1 (COG4021), TiaS (COG1571), TmcA (COG1444), TmcAL (COG1323), Trl1 (COG5324), Trm4 (COG0144), Trm5 (COG2520), Trm7 (COG0293), TrmA (COG2265), TrmFO (COG1206), TrmJ (COG0565), Dcm (COG0270), CmoB (COG0500), CmoM (COG2227), TrmK (COG2384), TrmL (COG0219), TrmN6 (COG4123), TrmO (COG1720), TrmR (COG4122), TrmY (COG1901), Trm1 (COG1867), Trm10 (COG2419), Trm14 (COG0116), TruB (COG0130), TruD (COG0585), Tyw1 (COG0731), Tyw3 (COG1590),  (COG2117)
